Protoheme biosynthesis in Sporisorium scitamineum

Class: Porphyrin-containing compound metabolism. Proteins placed by automatic annotation (unreviewed entries).

Other members. Genes: SSCI61820.1 (A0A0F7SCV2)
